One subsystem of Gut microbiome atlas model msp_1288, a genome-scale metabolic model of unclassified Clostridiales 2 (metagenomic species pangenome msp_1288): 3 reactions.
The model file names no subsystems; reactions are grouped by the subsystem or pathway that their identifiers have in BiGG, VMH, KEGG or MetaCyc, so a group may be only a fragment of its pathway.

1. ATP:D-glucose 6-phosphotransferase, EC 2.7.1.1, 2.7.1.2
   ATP + D-Glucose → ADP + D-glucose-6-phosphate  (cytosol)

2. 1D-myo-Inositol 3-phosphate phosphahydrolase, EC 3.1.3.25
   H2O + Inositol 3-phosphate → Phosphate + H+ + L-Inositol  (cytosol)

3. dTDPglucose 4,6-hydro-lyase, EC 4.2.1.46
   dTDPglucose → H2O + dTDP-4-oxo-6-deoxy-D-glucose  (cytosol)

Subsystem: Streptomycin biosynthesis